Carbohydrate metabolism > plastidial glycolysis
Zea mays, MapMan bin assignment (MapMan store resource 537)

Identifier: 3.12
Parent bin: Carbohydrate metabolism
Child terms with annotated genes: Carbohydrate metabolism > plastidial glycolysis > ATP-dependent phosphofructokinase (2); Carbohydrate metabolism > plastidial glycolysis > fructose-1,6-bisphosphate aldolase (3); Carbohydrate metabolism > plastidial glycolysis > triosephosphate isomerase (2); Carbohydrate metabolism > plastidial glycolysis > glyceraldehyde 3-phosphate dehydrogenase (2); Carbohydrate metabolism > plastidial glycolysis > phosphoglycerate kinase (1); Carbohydrate metabolism > plastidial glycolysis > phosphoglycerate mutase (1); Carbohydrate metabolism > plastidial glycolysis > enolase (1); Carbohydrate metabolism > plastidial glycolysis > pyruvate kinase (6)

Carbohydrate metabolism > plastidial glycolysis > ATP-dependent phosphofructokinase (2):
- LOC100279231 (ATP-dependent 6-phosphofructokinase 5 chloroplastic)
- LOC100280694 (pyrophosphate--fructose 6-phosphate 1-phosphotransferase)

Carbohydrate metabolism > plastidial glycolysis > fructose-1,6-bisphosphate aldolase (3):
- LOC100272845 (uncharacterized LOC100272845)
- LOC100273196 (uncharacterized LOC100273196)
- LOC100286050 (fructose-bisphosphate aldolase)

Carbohydrate metabolism > plastidial glycolysis > triosephosphate isomerase (2):
- LOC100193000 (uncharacterized LOC100193000)
- LOC100191222 (Triosephosphate isomerase)

Carbohydrate metabolism > plastidial glycolysis > glyceraldehyde 3-phosphate dehydrogenase (2):
- LOC100191900 (glyceraldehyde-3-phosphate dehydrogenase, cytosolic)
- LOC100282981 (Glyceraldehyde-3-phosphate dehydrogenase, cytosolic)

Carbohydrate metabolism > plastidial glycolysis > phosphoglycerate kinase (1):
LOC100281237

Carbohydrate metabolism > plastidial glycolysis > phosphoglycerate mutase (1):
LOC100191671

Carbohydrate metabolism > plastidial glycolysis > enolase (1):
- LOC100283280 (enolase)

Carbohydrate metabolism > plastidial glycolysis > pyruvate kinase (6):
LOC100272999, LOC606466, LOC103644177, LOC100273990, LOC100193244, LOC100272951
